Lysine biosynthesis - Geovibrio thiophilus
KEGG pathway gtl00300
Organism: Geovibrio thiophilus (Prokaryotes > Bacteria > Deferribacterota > Geovibrio)
Projected from a reference pathway through KEGG orthologs, so not all of it need apply to this organism.
Class: Metabolism > Amino acid metabolism

## Lysine biosynthesis, DAP aminotransferase pathway, aspartate => lysine (module M00527, complete in this genome)
1) L-Aspartate => 4-Phospho-L-aspartate. ATP + L-Aspartate <=> ADP + 4-Phospho-L-aspartate (R00480, EC 2.7.2.4). Catalysed by aspartate kinase: EP073_08225.
2) 4-Phospho-L-aspartate => L-Aspartate 4-semialdehyde. L-Aspartate 4-semialdehyde + Orthophosphate + NADP+ <=> 4-Phospho-L-aspartate + NADPH + H+ (R02291, EC 1.2.1.11). Catalysed by aspartate-semialdehyde dehydrogenase: EP073_07895.
3) L-Aspartate 4-semialdehyde => (2S,4S)-4-Hydroxy-2,3,4,5-tetrahydrodipicolinate. L-Aspartate 4-semialdehyde + Pyruvate <=> (2S,4S)-4-Hydroxy-2,3,4,5-tetrahydrodipicolinate + H2O (R10147, EC 4.3.3.7). Catalysed by 4-hydroxy-tetrahydrodipicolinate synthase: EP073_01295.
4) (2S,4S)-4-Hydroxy-2,3,4,5-tetrahydrodipicolinate => 2,3,4,5-Tetrahydrodipicolinate. 2,3,4,5-Tetrahydrodipicolinate + NAD+ + H2O <=> (2S,4S)-4-Hydroxy-2,3,4,5-tetrahydrodipicolinate + NADH + H+ (R04198, EC 1.17.1.8). Catalysed by 4-hydroxy-tetrahydrodipicolinate reductase: EP073_01300. Alternatively: 2,3,4,5-Tetrahydrodipicolinate + NADP+ + H2O <=> (2S,4S)-4-Hydroxy-2,3,4,5-tetrahydrodipicolinate + NADPH + H+ (R04199, EC 1.17.1.8). Catalysed by 4-hydroxy-tetrahydrodipicolinate reductase: EP073_01300.
5) 2,3,4,5-Tetrahydrodipicolinate <=> LL-2,6-Diaminoheptanedioate. LL-2,6-Diaminoheptanedioate + 2-Oxoglutarate <=> 2,3,4,5-Tetrahydrodipicolinate + L-Glutamate + H2O (R07613, EC 2.6.1.83). Catalysed by LL-diaminopimelate aminotransferase: EP073_01710.
6) LL-2,6-Diaminoheptanedioate <=> meso-2,6-Diaminoheptanedioate (R02735, EC 5.1.1.7). Catalysed by diaminopimelate epimerase: EP073_01290.
7) meso-2,6-Diaminoheptanedioate => L-Lysine. meso-2,6-Diaminoheptanedioate <=> L-Lysine + CO2 (R00451, EC 4.1.1.20). Catalysed by diaminopimelate decarboxylase: lysA (EP073_10800).

## Further reactions
- N-Succinyl-2-L-amino-6-oxoheptanedioate <=> N-Succinyl-LL-2,6-diaminoheptanedioate. N-Succinyl-LL-2,6-diaminoheptanedioate + 2-Oxoglutarate <=> N-Succinyl-2-L-amino-6-oxoheptanedioate + L-Glutamate (R04475, EC 2.6.1.17). Catalysed by acetylornithine/N-succinyldiaminopimelate aminotransferase: EP073_05265.
- meso-2,6-Diaminoheptanedioate => UDP-N-acetylmuramoyl-L-alanyl-gamma-D-glutamyl-meso-2,6-diaminopimelate. ATP + UDP-N-acetylmuramoyl-L-alanyl-D-glutamate + meso-2,6-Diaminoheptanedioate <=> ADP + Orthophosphate + UDP-N-acetylmuramoyl-L-alanyl-gamma-D-glutamyl-meso-2,6-diaminopimelate (R02788, EC 6.3.2.13). Catalysed by UDP-N-acetylmuramoyl-L-alanyl-D-glutamate--2,6-diaminopimelate ligase: EP073_11900.
- UDP-N-acetylmuramoyl-L-alanyl-gamma-D-glutamyl-meso-2,6-diaminopimelate => UDP-N-acetylmuramoyl-L-alanyl-D-glutamyl-6-carboxy-L-lysyl-D-alanyl-D-alanine. ATP + UDP-N-acetylmuramoyl-L-alanyl-gamma-D-glutamyl-meso-2,6-diaminopimelate + D-Alanyl-D-alanine <=> ADP + Orthophosphate + UDP-N-acetylmuramoyl-L-alanyl-D-glutamyl-6-carboxy-L-lysyl-D-alanyl-D-alanine (R04617, EC 6.3.2.10). Catalysed by UDP-N-acetylmuramoyl-tripeptide--D-alanyl-D-alanine ligase: EP073_11905.
- L-Homoserine <=> L-Aspartate 4-semialdehyde. L-Homoserine + NAD+ <=> L-Aspartate 4-semialdehyde + NADH + H+ (R01773, EC 1.1.1.3). Catalysed by homoserine dehydrogenase: EP073_08235.
- L-Homoserine <=> L-Aspartate 4-semialdehyde. L-Homoserine + NADP+ <=> L-Aspartate 4-semialdehyde + NADPH + H+ (R01775, EC 1.1.1.3). Catalysed by homoserine dehydrogenase: EP073_08235.

## Modules complete in this genome
- Lysine biosynthesis, DAP aminotransferase pathway, aspartate => lysine (M00527)
